One subsystem of EMBL GEMs Hydrogenovibrio crunogenus XCL 2, a genome-scale metabolic model of Hydrogenovibrio crunogenus XCL 2: 17 reactions and 21 genes.
The model file names no subsystems; reactions are grouped by the subsystem or pathway that their identifiers have in BiGG, VMH, KEGG or MetaCyc, so a group may be only a fragment of its pathway.

- D-Glycerate 2-phosphate <-> H2O + Phosphoenolpyruvate in the cytosol. Enolase (EC 4.2.1.11), encoded by WP_011370683.1.
- ADP + H+ + Phosphoenolpyruvate -> ATP + Pyruvate in the cytosol. Pyruvate kinase (EC 2.7.1.40), encoded by WP_011369669.1 or WP_011370137.1.
- CoA + NAD+ + Pyruvate -> Acetyl-CoA + CO2 + NADH in the cytosol. Pyruvate dehydrogenase (EC 2.3.1.12), encoded by WP_011370423.1 and WP_011370424.1 and WP_011370425.1.
- ATP + H2O + Pyruvate -> AMP + 2 H+ + Phosphoenolpyruvate + Phosphate in the cytosol. Phosphoenolpyruvate synthase (EC 2.7.9.2), encoded by WP_011370609.1.
- D-Fructose 1,6-bisphosphate <-> Dihydroxyacetone phosphate + Glyceraldehyde 3-phosphate in the cytosol. Fructose-bisphosphate aldolase (EC 4.1.2.13), encoded by WP_011369670.1.
- Dihydroxyacetone phosphate <-> Glyceraldehyde 3-phosphate in the cytosol. Triose-phosphate isomerase (EC 5.3.1.1), encoded by WP_011370238.1.
- Glyceraldehyde 3-phosphate + NAD+ + Phosphate <-> 3-Phospho-D-glyceroyl phosphate + H+ + NADH in the cytosol. Glyceraldehyde-3-phosphate dehydrogenase (EC 1.2.1.59), encoded by WP_011369667.1.
- 3-Phospho-D-glycerate + ATP <-> 3-Phospho-D-glyceroyl phosphate + ADP in the cytosol. Phosphoglycerate kinase (EC 2.7.2.3), encoded by WP_011369668.1.
- D-Fructose 1,6-bisphosphate + H2O -> D-Fructose 6-phosphate + Phosphate in the cytosol. Fructose-bisphosphatase (EC 3.1.3.11), encoded by WP_011370417.1 or WP_048810682.1.
- D-Glucose 6-phosphate <-> D-Fructose 6-phosphate in the cytosol. Glucose-6-phosphate isomerase (EC 5.3.1.9), encoded by WP_011370029.1.
- ATP + D-Glucose -> ADP + D-Glucose 6-phosphate + H+ in the cytosol. Hexokinase (D-glucose:ATP) (EC 2.7.1.2), encoded by WP_011369928.1.
- D-Glycerate 2-phosphate <-> 3-Phospho-D-glycerate in the cytosol. Phosphoglycerate mutase (EC 5.4.2.12), encoded by WP_011370976.1 or WP_011371373.1.
- Glycogen -> Branching glycogen in the cytosol. 1,4-alpha-glucan branching enzyme (glycogen -> bglycogen) (EC 2.4.1.18), encoded by WP_011369932.1.
- Branching glycogen -> Glycogen in the cytosol. Glycogen debranching enzyme (bglycogen -> glycogen) (EC 2.4.1.18), no gene assigned.
- Glycogen + Phosphate -> D-Glucose 1-phosphate in the cytosol. Glycogen phosphorylase, encoded by WP_011369932.1 or WP_011369934.1.
- ATP + D-Glucose 1-phosphate + H+ -> ADPglucose + Diphosphate in the cytosol. Glucose-1-phosphate adenylyltransferase (EC 2.7.7.27), encoded by WP_011369929.1.
- ADPglucose -> ADP + Glycogen + H+ in the cytosol. Glycogen synthase (ADPGlc) (EC 2.4.1.21), encoded by WP_011369933.1.

Subsystem: Glycolysis / Gluconeogenesis